Organism: Halalkaliarchaeum desulfuricum. Proteins placed by automatic annotation (unreviewed entries).

Member: ribonucleoside-diphosphate reductase (EC 1.17.4.1). Genes: nrdA (AArcSl_1201, A0A343TIB2)
  a 2'-deoxyribonucleoside 5'-diphosphate + [thioredoxin]-disulfide + H2O = a ribonucleoside 5'-diphosphate + [thioredoxin]-dithiol [RHEA:23252]

Pathway: DNA replication (genetic information processing) in Halalkaliarchaeum desulfuricum.
